Base excision repair - Methylomonas koyamae
KEGG pathway mko03410
Organism: Methylomonas koyamae (Prokaryotes > Bacteria > other Gammaproteobacteria > Methylomonas)
The steps and any description are KEGG's general ones. This genome's genes are matched to them by orthology.
Class: Genetic Information Processing > Replication and repair

Base excision repair (BER) is the predominant DNA damage repair pathway for the processing of small base lesions, derived from oxidation and alkylation damages. BER is normally defined as DNA repair initiated by lesion-specific DNA glycosylases and completed by either of the two sub-pathways: short-patch BER where only one nucleotide is replaced and long-patch BER where 2-13 nucleotides are replaced. Each sub-pathway of BER relies on the formation of protein complexes that assemble at the site of the DNA lesion and facilitate repair in a coordinated fashion. This process of complex formation appears to provide an increase in specificity and efficiency to the BER pathway, thereby facilitating the maintenance of genome integrity by preventing the accumulation of highly toxic repair intermediates.

Genes
MKLM6_4099: endonuclease III [K10773; EC 3.2.2.-, 4.2.99.18]
MKLM6_4160: uracil-DNA glycosylase [K03648; EC 3.2.2.27]
MKLM6_0161: adenine glycosylase [K03575; EC 3.2.2.31]
MKLM6_3269: 5-hydroxymethyluracil DNA glycosylase [K10563; EC 3.2.2.23, 4.2.99.18]
MKLM6_0496: DNA-3-methyladenine glycosylase [K01246; EC 3.2.2.20]
MKLM6_1148: DNA polymerase [K21929; EC 3.2.2.27]
MKLM6_2668: SPO1 DNA polymerase [K21929; EC 3.2.2.27]
MKLM6_2956: exodeoxyribonuclease III [K01142; EC 3.1.11.2]
MKLM6_4161: exodeoxyribonuclease III [K01142; EC 3.1.11.2]
MKLM6_0093: DNA polymerase I [K02335; EC 2.7.7.7]
MKLM6_2114: ssDNA exonuclease RecJ [K07462; EC 3.1.-.-]
MKLM6_2525: DNA ligase [K01972; EC 6.5.1.2]
